Phosphotransferase system (PTS) - Fusobacterium pseudoperiodonticum
KEGG pathway fpd02060
Organism: Fusobacterium pseudoperiodonticum (Prokaryotes > Bacteria > Fusobacteriota > Fusobacterium)
Projected from a reference pathway through KEGG orthologs, so not all of it need apply to this organism.
Class: Environmental Information Processing > Membrane transport

Interactions and regulation (reference wiring, genes placed by orthology)
  ptsP activates CTM68_03815 [ptsH]/CTM68_05175 [ptsH] by phosphorylation.
  CTM68_03815 [ptsH]/CTM68_05175 [ptsH] activates CTM68_07055 [crr] and CTM68_05740 [nagE] by phosphorylation.
  CTM68_07055 [crr] is linked to D-Glucose 6-phosphate (relation type not given).
  CTM68_05740 [nagE] is linked to N-Acetyl-D-glucosamine 6-phosphate (relation type not given).
  CTM68_07055 [crr] is linked to Maltose 6'-phosphate/D-Glucose 6-phosphate (relation type not given).
  CTM68_07055 [crr] is linked to Arbutin 6-phosphate/Salicin 6-phosphate/6-Phospho-beta-D-glucosyl-(1,4)-D-glucose (relation type not given).
  CTM68_07055 [crr] is linked to N-Acetylmuramic acid 6-phosphate (relation type not given).
  CTM68_07055 [crr] is linked to alpha,alpha'-Trehalose 6-phosphate (relation type not given).
  CTM68_03815 [ptsH]/CTM68_05175 [ptsH] activates CTM68_08705 [fruA] by phosphorylation.
  D-Glucose is linked to CTM68_07055 [crr] (relation type not given).
  pfkB is linked to beta-D-Fructose 1,6-bisphosphate (relation type not given).
  N-Acetyl-D-glucosamine is linked to CTM68_05740 [nagE] (relation type not given).
  Maltose/D-Glucose is linked to CTM68_07055 [crr] (relation type not given).
  Arbutin/Salicin/Cellobiose is linked to CTM68_07055 [crr] (relation type not given).
  Nitrogen is linked to CTM68_02760 [ptsN]/CTM68_07015 [ptsN] (relation type not given).
  alpha,alpha-Trehalose is linked to CTM68_07055 [crr] (relation type not given).
  N-Acetylmuramate is linked to CTM68_07055 [crr] (relation type not given).

Genes
  ptsP (CTM68_03810): phosphoenolpyruvate--protein phosphotransferase [K08483; EC 2.7.3.9]
  CTM68_03815: HPr family phosphocarrier protein [K02784]
  CTM68_05175: phosphocarrier protein HPr [K02784]
  CTM68_07055: PTS sugar transporter subunit IIA [K02777; EC 2.7.1.-]
  CTM68_05740: PTS glucose transporter subunit IIBC [K02804; EC 2.7.1.193]
  CTM68_08705: PTS fructose transporter subunit IIC [K02770; EC 2.7.1.202]
  pfkB (CTM68_08700): 1-phosphofructokinase [K00882; EC 2.7.1.56]
  CTM68_02760: nitrogen regulatory IIA protein [K02806; EC 2.7.1.-]
  CTM68_07015: PTS sugar transporter subunit IIA [K02806; EC 2.7.1.-]
